MapMan bin: Lipid metabolism > fatty acid biosynthesis > plastidial fatty acid synthase (ptFAS) system > elongation of exogenous fatty acid chains
Species: Aegilops tauschii
Database: MapMan bin assignment (PLAZA 5.0)
Identifier: 5.1.4.6
Parent bin: Lipid metabolism > fatty acid biosynthesis > plastidial fatty acid synthase (ptFAS) system
Child terms with annotated genes: Lipid metabolism > fatty acid biosynthesis > plastidial fatty acid synthase (ptFAS) system > elongation of exogenous fatty acid chains > medium-chain acyl-ACP synthetase (1)

Lipid metabolism > fatty acid biosynthesis > plastidial fatty acid synthase (ptFAS) system > elongation of exogenous fatty acid chains > medium-chain acyl-ACP synthetase (1):
AET5Gv21182300
